RNA processing > RNA modification > acetylation
Panicum hallii, MapMan bin assignment (PLAZA 5.0)

Identifier: 16.5.9
Parent bin: RNA processing > RNA modification
Child terms with annotated genes: RNA processing > RNA modification > acetylation > tRNA/rRNA cytidine acetyltransferase (1); RNA processing > RNA modification > acetylation > adaptor protein (1)

RNA processing > RNA modification > acetylation > tRNA/rRNA cytidine acetyltransferase (1):
- Pahal.3G165300

RNA processing > RNA modification > acetylation > adaptor protein (1):
- Pahal.9G594500
